Organism: Marchantia polymorpha
Source: MapMan bin assignment (MapMan store resource 538)

Genes assigned to this bin (3):
- mapoly0040s0061
- mapoly0060s0017
- mapoly0012s0185

MapMan bin: Coenzyme metabolism > tetrahydrofolate metabolism > tetrahydrofolate (THF) interconversions > bifunctional 5,10-methylene-THF dehydrogenase and 5,10-methenyl-THF cyclohydrolase
Identifier: 7.5.7.2
Parent bin: Coenzyme metabolism > tetrahydrofolate metabolism > tetrahydrofolate (THF) interconversions
